One subsystem of 2605433.3 (emmamglass/ProbioticsAndWomensHealth), a genome-scale metabolic model of Sphingobacterium phlebotomi: 4 reactions and 3 genes.
The model file names no subsystems; reactions are grouped by the subsystem or pathway that their identifiers have in BiGG, VMH, KEGG or MetaCyc, so a group may be only a fragment of its pathway.
Identifiers like chrs:EAG08_01955 are KEGG genes, often of other species, which seem to stand in for this genome's matching genes.

reaction | equation | compartment | EC | gene rule | PMID
3-hydroxy-5-methylhex-4-enoyl-CoA:NAD+ oxidoreductase | 3-Hydroxy-5-methylhex-4-enoyl-CoA + NAD ⇌ 5-Methyl-3-oxo-4-hexenoyl-CoA + NADH + H+ | cytosol | 1.1.1.35 | chrs:EAG08_01955 | -
3-methylcrotonyl-CoA:acetyl-CoA C-acyltransferase | CoA + 5-Methyl-3-oxo-4-hexenoyl-CoA ⇌ Acetyl-CoA + Dimethylacryloyl-CoA | cytosol | 2.3.1.-, 2.3.1.16 | sht:KO02_20655 | -
7-methyl-3-oxo-6-octenoyl-CoA:acetyl-CoA C-acyltransferase | CoA + 7-Methyl-3-oxo-6-octenoyl-CoA ⇌ 5-Methylhex-4-enoyl-CoA + Acetyl-CoA | cytosol | 2.3.1.-, 2.3.1.16 | sht:KO02_20655 | -
3-Hydroxy-3-(4-Methylpent-3-En-1-Yl)Glutaryl-Coa Acetate-Lyase (7-Methyl-3-Oxooct-6-Enoyl-Coa-Forming) | 3-Hydroxy-3-(4-methylpent-3-en-1-yl)glutaryl-CoA ⇌ 7-Methyl-3-oxo-6-octenoyl-CoA + Acetate | cytosol | 4.1.3.26, 4.1.3.4 | spsc:E2P86_18075 | -

Subsystem: Geraniol degradation